Complex: Predicted complex PNKD-PRMT9
Organism: Homo sapiens
Complex Portal accession: CPX-23698

Components:
1. PRMT9 (Protein arginine N-methyltransferase 9, UniProt Q6P2P2)
2. PNKD (Probable thioesterase PNKD, UniProt Q8N490)

hu.MAP: huMAP3_03172.1
Evidence: machine learning method evidence used in automatic assertion (ECO:0008004)